A KEGG organism pathway
Organism: Erwinia sorbitola (Prokaryotes > Bacteria > Enterobacteria > Erwinia)
Genes are placed on KEGG's reference pathway by orthology. The organism may not use every step.

## Reaction sequence 1
1) 3-Phospho-D-glycerate => 3-Phosphonooxypyruvate. 3-Phospho-D-glycerate + NAD+ <=> 3-Phosphonooxypyruvate + NADH + H+ (R01513, EC 1.1.1.95). Catalysed by D-3-phosphoglycerate dehydrogenase / 2-oxoglutarate reductase: serA (GN242_03755), GN242_10095.
2) 3-Phosphonooxypyruvate => O-Phospho-L-serine. O-Phospho-L-serine + 2-Oxoglutarate <=> 3-Phosphonooxypyruvate + L-Glutamate (R04173, EC 2.6.1.52). Catalysed by phosphoserine aminotransferase: serC (GN242_13605).
3) O-Phospho-L-serine => L-Serine. O-Phospho-L-serine + H2O <=> L-Serine + Orthophosphate (R00582, EC 3.1.3.3). Catalysed by phosphoserine phosphatase: GN242_18050.

## Reaction sequence 2 (genes listed for only part of it)
1) Formaldehyde => Glycerone. Reaction R01440. No gene is listed for this step.
2) Glycerone => Glycerone phosphate. Reaction R01011. No gene is listed for this step.
3) Glycerone phosphate <=> D-Fructose 1,6-bisphosphate. D-Fructose 1,6-bisphosphate <=> Glycerone phosphate + D-Glyceraldehyde 3-phosphate (R01068, EC 4.1.2.13). Catalysed by fructose-bisphosphate aldolase, class II: fbaA (GN242_03725); fructose-bisphosphate aldolase, class I: fbaB (GN242_06990).
4) D-Fructose 1,6-bisphosphate => D-Fructose 6-phosphate. D-Fructose 1,6-bisphosphate + H2O <=> D-Fructose 6-phosphate + Orthophosphate (R00762, EC 3.1.3.11). Catalysed by fructose-1,6-bisphosphatase II: glpX (GN242_20470); fructose-1,6-bisphosphatase I: GN242_18605.

## Further reactions
* Glycine => L-Serine. 5,10-Methylenetetrahydrofolate + Glycine + H2O <=> Tetrahydrofolate + L-Serine (R00945, EC 2.1.2.1). Catalysed by glycine hydroxymethyltransferase: GN242_05145.
* 2-Phospho-D-glycerate <=> Phosphoenolpyruvate. 2-Phospho-D-glycerate <=> Phosphoenolpyruvate + H2O (R00658, EC 4.2.1.11). Catalysed by enolase 1/2/3: GN242_04195.
* Phosphoenolpyruvate => Oxaloacetate. Orthophosphate + Oxaloacetate <=> H2O + Phosphoenolpyruvate + CO2 (R00345, EC 4.1.1.31). Catalysed by phosphoenolpyruvate carboxylase: GN242_20375.
* Oxaloacetate => (S)-Malate. (S)-Malate + NAD+ <=> Oxaloacetate + NADH + H+ (R00342, EC 1.1.1.37). Catalysed by malate dehydrogenase: mdh (GN242_02185).
* Acetate <=> Acetyl phosphate. ATP + Acetate <=> ADP + Acetyl phosphate (R00315, EC 2.7.2.1). Catalysed by acetate kinase: GN242_06335.
* Acetyl phosphate <=> Acetyl-CoA. Acetyl-CoA + Orthophosphate <=> CoA + Acetyl phosphate (R00230, EC 2.3.1.8). Catalysed by phosphate acetyltransferase: GN242_06330.
* Acetate <=> Acetyl-CoA. ATP + Acetate + CoA <=> AMP + Diphosphate + Acetyl-CoA (R00235, EC 6.2.1.1). Catalysed by acetyl-CoA synthetase: acs (GN242_19275).
* (2R)-3-Sulfolactate => 3-Sulfopyruvate. (2R)-3-Sulfolactate + NAD+ <=> 3-Sulfopyruvate + NADH + H+ (R07136, EC 1.1.1.37). Catalysed by malate dehydrogenase: mdh.
* D-Fructose 6-phosphate => D-Fructose 1,6-bisphosphate. ATP + D-Fructose 6-phosphate <=> ADP + D-Fructose 1,6-bisphosphate (R00756, EC 2.7.1.11). Catalysed by 6-phosphofructokinase 1: pfkA (GN242_20560).
* L-Serine => 5,10-Methylenetetrahydromethanopterin. L-Serine + 5,6,7,8-Tetrahydromethanopterin <=> 5,10-Methylenetetrahydromethanopterin + Glycine + H2O (R09099, EC 2.1.2.1). Catalysed by glycine hydroxymethyltransferase: GN242_05145.
* 2-Phospho-D-glycerate <=> 3-Phospho-D-glycerate (R01518, EC 5.4.2.11). Catalysed by 2,3-bisphosphoglycerate-dependent phosphoglycerate mutase: gpmA (GN242_14450); 2,3-bisphosphoglycerate-dependent phosphoglycerate mutase: gpmB (GN242_17960).
* Formate => CO2. Formate + NAD+ <=> H+ + CO2 + NADH (R00519, EC 1.17.1.9). Catalysed by formate dehydrogenase major subunit: fdnG (GN242_00155); formate dehydrogenase iron-sulfur subunit: fdxH (GN242_00150); formate dehydrogenase subunit gamma: fdoI (GN242_00145).
* CO2 => Formate. CO2 + Hydrogen <=> Formate (R12754, EC 1.17.98.5). Catalysed by formate dehydrogenase (hydrogenase) / hydrogen-dependent carbon dioxide reductase: GN242_03520.
* Pyruvate => Phosphoenolpyruvate. ATP + Pyruvate + H2O <=> AMP + Phosphoenolpyruvate + Orthophosphate (R00199, EC 2.7.9.2). Catalysed by pyruvate, water dikinase: ppsA (GN242_09110).
* S-(Hydroxymethyl)glutathione => S-Formylglutathione. S-(Hydroxymethyl)glutathione + NAD+ <=> S-Formylglutathione + NADH + H+ (R06983, EC 1.1.1.284). Catalysed by S-(hydroxymethyl)glutathione dehydrogenase / alcohol dehydrogenase: GN242_06855.
* S-Formylglutathione => Formate. S-Formylglutathione + H2O <=> Formate + Glutathione (R00527, EC 3.1.2.12). Catalysed by S-formylglutathione hydrolase: fghA (GN242_06850).

Name of this pathway: Methane metabolism - Erwinia sorbitola
KEGG pathway erwi00680
Class: Metabolism > Energy metabolism

Methane is metabolized principally by methanotrophs and methanogens in the global carbon cycle. Methanotrophs consume methane as the only source of carbon, while methanogens produce methane as a metabolic byproduct. Methylotrophs, which are microorganisms that can obtain energy for growth by oxidizing one-carbon compounds, such as methanol and methane, are situated between methanotrophs and methanogens. Methanogens can obtain energy for growth by converting a limited number of substrates to methane under anaerobic conditions. Three types of methanogenic pathways are known: CO2 to methane, methanol to methane, and acetate to methane. Methanogens use 2-mercaptoethanesulfonate (CoM; coenzyme M) as the terminal methyl carrier in methanogenesis and have four enzymes for CoM biosynthesis. Coenzyme B-Coenzyme M heterodisulfide reductase (Hdr), requiring for the final reaction steps of methanogenic pathway, is divided into two types: cytoplasmic HdrABC in most methanogens and membrane-bound HdrED in Methanosarcina species. In methanotrophs and methyltrophs methane is oxidized to form formaldehyde, which is at the diverging point for further oxidation to CO2 for energy source and assimilation for biosynthesis. There are three pathways that convert formaldehyde to C2 or C3 compounds: serine pathway, ribulose monophosphate pathway, and xylulose monophosphate pathway. The first two pathways are found in prokaryotes and the third is found in yeast. As a special case of methylotrophs, various amines can be used as carbon sources in trimethylamine metabolism.

## Modules complete in this genome
* Serine biosynthesis, glycerate-3P => serine (M00020)
